# Sulfur relay system - Alligator mississippiensis (American alligator)
KEGG pathway amj04122
Organism: Alligator mississippiensis (American alligator) (Eukaryotes > Animals > Reptiles > Crocodylia)
Projected from a reference pathway through KEGG orthologs, so not all of it need apply to this organism.
Class: Genetic Information Processing > Folding, sorting and degradation

## Interactions and regulation (reference wiring, genes placed by orthology)
- NFS1 activates MPST/TST.
- MPST/TST activates MOCS3.
- CTU1 activates CTU2.
- NFS1 activates MOCS3.
- URM1 activates MOCS3.
- 102561702 [MOCS2B] binds MOCS3 and MOCS2.

## Genes
- MPST (102568704): mercaptopyruvate sulfurtransferase [K01011; EC 2.8.1.1, 2.8.1.2]
- TST (102568947): thiosulfate sulfurtransferase [K01011; EC 2.8.1.1, 2.8.1.2]
- 102561702: molybdopterin synthase catalytic subunit [K03635; EC 2.8.1.12]
- NFS1 (102558041): NFS1, cysteine desulfurase [K04487; EC 2.8.1.7]
- MOCS3 (106738158): molybdenum cofactor synthesis 3 [K11996; EC 2.7.7.80, 2.8.1.11]
- URM1 (102568477): ubiquitin related modifier 1 [K12161]
- CTU1 (102569426): cytoplasmic tRNA 2-thiolation protein 1 [K14168; EC 2.7.7.-]
- CTU2 (102559147): cytoplasmic tRNA 2-thiolation protein 2 [K14169]
- CTU2 (106737321): cytoplasmic tRNA 2-thiolation protein 2 [K14169]
- MOCS2 (102562556): molybdopterin synthase sulfur carrier subunit [K21232]
